Organism: Granulicella aggregans. Proteins placed by automatic annotation (unreviewed entries).

Other members. Genes: lspA (HDF16_002222, A0A7W7ZCR1)

Pathway: lipoprotein biosynthesis (signal peptide cleavage) (protein modification) in Granulicella aggregans.
